Cell cycle organisation > cell cycle control > cyclin-dependent regulation > cyclin activities > cyclin (CYCL)
Marchantia polymorpha, MapMan bin assignment (PLAZA 5.0)

Identifier: 13.1.1.1.8
Parent bin: Cell cycle organisation > cell cycle control > cyclin-dependent regulation > cyclin activities

Genes assigned to this bin (1):
- Mapoly0037s0071
